# Cysteine and methionine metabolism - Pedobacter cryoconitis
KEGG pathway pcm00270
Organism: Pedobacter cryoconitis (Prokaryotes > Bacteria > Bacteroidota > Pedobacter)
The steps and any description are KEGG's general ones. This genome's genes are matched to them by orthology.
Class: Metabolism > Amino acid metabolism

[Methionine degradation (module M00035, complete in this genome)]
(1) L-Methionine => S-Adenosyl-L-methionine. Orthophosphate + Diphosphate + S-Adenosyl-L-methionine <=> ATP + L-Methionine + H2O (R00177, EC 2.5.1.6). Catalysed by S-adenosylmethionine synthetase: AY601_4431.
(2) S-Adenosyl-L-methionine => S-Adenosyl-L-homocysteine. S-Adenosyl-L-methionine + DNA cytosine <=> S-Adenosyl-L-homocysteine + 5-Methylcytosine in DNA (R04858, EC 2.1.1.37). Catalysed by DNA (cytosine-5)-methyltransferase 1: AY601_2002, AY601_2927.
(3) S-Adenosyl-L-homocysteine => L-Homocysteine. S-Adenosyl-L-homocysteine + H2O <=> Adenosine + L-Homocysteine (R00192, EC 3.13.2.1). Catalysed by adenosylhomocysteinase: AY601_4753.
(4) L-Serine + L-Homocysteine => L-Cystathionine. L-Serine + L-Homocysteine <=> L-Cystathionine + H2O (R01290, EC 4.2.1.22). Catalysed by cystathionine beta-synthase: AY601_3057.

[Methionine biosynthesis, aspartate => homoserine => methionine (module M00017, partly present)]
(1) L-Aspartate => 4-Phospho-L-aspartate. ATP + L-Aspartate <=> ADP + 4-Phospho-L-aspartate (R00480, EC 2.7.2.4). Catalysed by aspartate kinase: AY601_0368, AY601_2185, AY601_2269; bifunctional aspartokinase / homoserine dehydrogenase 1: AY601_4632.
(2) 4-Phospho-L-aspartate => L-Aspartate 4-semialdehyde. L-Aspartate 4-semialdehyde + Orthophosphate + NADP+ <=> 4-Phospho-L-aspartate + NADPH + H+ (R02291, EC 1.2.1.11). Catalysed by aspartate-semialdehyde dehydrogenase: AY601_4779.
(3) L-Aspartate 4-semialdehyde <=> L-Homoserine. L-Homoserine + NAD+ <=> L-Aspartate 4-semialdehyde + NADH + H+ (R01773, EC 1.1.1.3). Catalysed by homoserine dehydrogenase: AY601_1033, AY601_1713; bifunctional aspartokinase / homoserine dehydrogenase 1: AY601_4632. Alternatively: L-Homoserine + NADP+ <=> L-Aspartate 4-semialdehyde + NADPH + H+ (R01775, EC 1.1.1.3). Catalysed by homoserine dehydrogenase: AY601_1033, AY601_1713; bifunctional aspartokinase / homoserine dehydrogenase 1: AY601_4632.
(4) L-Homoserine <=> O-Succinyl-L-homoserine. Succinyl-CoA + L-Homoserine <=> CoA + O-Succinyl-L-homoserine (R01777, EC 2.3.1.46). Catalysed by homoserine O-acetyltransferase/O-succinyltransferase: AY601_1712.
(5) O-Succinyl-L-homoserine => L-Cystathionine. O-Succinyl-L-homoserine + L-Cysteine <=> L-Cystathionine + Succinate (R03260, EC 2.5.1.48). Catalysed by cystathionine gamma-synthase: AY601_1710.
(6) From the product of step 3: L-Homoserine => O-Phospho-L-homoserine. ATP + L-Homoserine <=> ADP + O-Phospho-L-homoserine (R01771, EC 2.7.1.39). Catalysed by homoserine kinase: AY601_4633.
(7) O-Phospho-L-homoserine => L-Cystathionine. Reaction R13363. No gene is listed for this step.
(8) L-Cystathionine => L-Homocysteine. Reaction R01286. No gene is listed for this step.
(9) L-Homocysteine => L-Methionine. 5-Methyltetrahydrofolate + L-Homocysteine <=> Tetrahydrofolate + L-Methionine (R00946, EC 2.1.1.13). Catalysed by 5-methyltetrahydrofolate--homocysteine methyltransferase: AY601_4638. Alternatively: 5-Methyltetrahydropteroyltri-L-glutamate + L-Homocysteine <=> Tetrahydropteroyltri-L-glutamate + L-Methionine (R04405, EC 2.1.1.14). Catalysed by 5-methyltetrahydropteroyltriglutamate--homocysteine methyltransferase: AY601_1889.

[Further reactions]
L-Cystathionine <=> L-Cysteine. L-Cystathionine + H2O <=> L-Cysteine + Ammonia + 2-Oxobutanoate (R01001, EC 4.4.1.1). Catalysed by cystathionine gamma-lyase: AY601_0383.
L-Serine <=> O-Acetyl-L-serine. L-Serine + Acetyl-CoA <=> O-Acetyl-L-serine + CoA (R00586, EC 2.3.1.30). Catalysed by serine O-acetyltransferase: AY601_2387.
Methanethiol => L-Methionine. O-Acetyl-L-homoserine + Methanethiol <=> L-Methionine + Acetate (R00651, EC 2.5.1.49). Catalysed by O-acetylhomoserine (thiol)-lyase: AY601_1711.
L-Homoserine => O-Acetyl-L-homoserine. Acetyl-CoA + L-Homoserine <=> CoA + O-Acetyl-L-homoserine (R01776, EC 2.3.1.31). Catalysed by homoserine O-acetyltransferase/O-succinyltransferase: AY601_1712.
O-Acetyl-L-homoserine => L-Homocysteine. O-Acetyl-L-homoserine + Hydrogen sulfide <=> L-Homocysteine + Acetate (R01287, EC 2.5.1.49). Catalysed by O-acetylhomoserine (thiol)-lyase: AY601_1711.
O-Acetyl-L-homoserine => L-Homocysteine. O-Acetyl-L-homoserine + Thiosulfate + Thioredoxin + H+ <=> L-Homocysteine + Sulfite + Thioredoxin disulfide + Acetate (R02026). Catalysed by cystathionine gamma-synthase: AY601_1710; O-acetylhomoserine (thiol)-lyase: AY601_1711.
O-Acetyl-L-homoserine => L-Cystathionine. O-Acetyl-L-homoserine + L-Cysteine <=> L-Cystathionine + Acetate (R03217, EC 2.5.1.48). Catalysed by cystathionine gamma-synthase: AY601_1710.
O-Succinyl-L-homoserine => 2-Oxobutanoate. O-Succinyl-L-homoserine + H2O <=> 2-Oxobutanoate + Succinate + Ammonia (R00999, EC 2.5.1.48). Catalysed by cystathionine gamma-synthase: AY601_1710.
2-Oxobutanoate <=> (S)-2-Aminobutanoate. (S)-2-Aminobutanoate + 2-Oxoglutarate <=> 2-Oxobutanoate + L-Glutamate (R10991, EC 2.6.1.42). Catalysed by branched-chain amino acid aminotransferase: AY601_3267, AY601_3872, AY601_5014.
O-Succinyl-L-homoserine => L-Homocysteine. O-Succinyl-L-homoserine + Hydrogen sulfide <=> L-Homocysteine + Succinate (R01288, EC 2.5.1.48, 2.5.1.-). Catalysed by cystathionine gamma-synthase: AY601_1710; O-succinylhomoserine sulfhydrylase: AY601_3068.
L-Cysteine <=> Pyruvate. L-Cysteine + H2O <=> Hydrogen sulfide + Pyruvate + Ammonia (R00782, EC 4.4.1.1). Catalysed by cystathionine gamma-lyase: AY601_0383.
3-Sulfino-L-alanine => 3-Sulfinylpyruvate. 3-Sulfino-L-alanine + 2-Oxoglutarate <=> 3-Sulfinylpyruvate + L-Glutamate (R02619, EC 2.6.1.1). Catalysed by aspartate aminotransferase: AY601_0652, AY601_2983, AY601_4314; aspartate aminotransferase: AY601_1810.
L-Cysteine <=> Mercaptopyruvate. L-Cysteine + 2-Oxoglutarate <=> Mercaptopyruvate + Glutamate (R00896, EC 2.6.1.1). Catalysed by aspartate aminotransferase: AY601_0652, AY601_2983, AY601_4314; aspartate aminotransferase: AY601_1810.
L-Cysteate <=> 3-Sulfopyruvate. L-Cysteate + 2-Oxoglutarate <=> 3-Sulfopyruvate + L-Glutamate (R02433, EC 2.6.1.1). Catalysed by aspartate aminotransferase: AY601_0652, AY601_2983, AY601_4314; aspartate aminotransferase: AY601_1810.
L-Cystine => Thiocysteine. L-Cystine + H2O <=> Pyruvate + Ammonia + Thiocysteine (R02408, EC 4.4.1.1). Catalysed by cystathionine gamma-lyase: AY601_0383.
L-Serine => Dehydroalanine. L-Serine <=> Dehydroalanine + H2O (R00590, EC 4.3.1.17). Catalysed by L-serine dehydratase: AY601_3888.
O-Phospho-L-serine <=> 3-Phosphonooxypyruvate. O-Phospho-L-serine + 2-Oxoglutarate <=> 3-Phosphonooxypyruvate + L-Glutamate (R04173, EC 2.6.1.52). Catalysed by phosphoserine aminotransferase: AY601_1733, AY601_4924.
3-Phosphonooxypyruvate <=> 3-Phospho-D-glycerate. 3-Phospho-D-glycerate + NAD+ <=> 3-Phosphonooxypyruvate + NADH + H+ (R01513, EC 1.1.1.95). Catalysed by D-3-phosphoglycerate dehydrogenase / 2-oxoglutarate reductase: AY601_1732, AY601_3870, AY601_4623.
O-Acetyl-L-serine => S-Sulfo-L-cysteine. O-Acetyl-L-serine + Thiosulfate <=> S-Sulfo-L-cysteine + Acetate (R03132, EC 2.5.1.144). Catalysed by S-sulfo-L-cysteine synthase (O-acetyl-L-serine-dependent): AY601_2386.
L-Methionine S-oxide => L-Methionine. L-Methionine + Thioredoxin disulfide + H2O <=> L-Methionine S-oxide + Thioredoxin (R02025, EC 1.8.4.14). Catalysed by L-methionine (R)-S-oxide reductase: AY601_1679.
(2R)-3-Sulfolactate <=> 3-Sulfopyruvate. (2R)-3-Sulfolactate + NAD+ <=> 3-Sulfopyruvate + NADH + H+ (R07136, EC 1.1.1.37). Catalysed by malate dehydrogenase: AY601_3407.

[Modules complete in this genome]
Methionine degradation (M00035)
Cysteine biosynthesis, homocysteine + serine => cysteine (M00338)
